Valine, leucine and isoleucine degradation in Natronomonas pharaonis DSM 2160
Subsystem of KBase model GCF_000026045.1, a genome-scale metabolic model of Natronomonas pharaonis DSM 2160. It holds 17 reactions and 24 genes.
The model file names no subsystems; reactions are grouped by the subsystem or pathway that their identifiers have in BiGG, VMH, KEGG or MetaCyc, so a group may be only a fragment of its pathway.

1. (2S,3S)-3-hydroxy-2-methylbutanoyl-CoA:NAD+ oxidoreductase, EC 1.1.1.178, 1.1.1.35
   NAD + 2-methyl-3-hydroxy-butyryl-CoA ⇌ NADH + H+ + 2-Methylacetoacetyl-CoA  (cytosol)
   Genes: NP_RS06480 and NP_RS10685 and NP_RS04745 and NP_RS06800

2. acetyl-CoA:propanoyl-CoA 2-C-acetyltransferase, EC 2.3.1.16, 2.3.1.9
   Acetyl-CoA + Propionyl-CoA ⇌ CoA + 2-Methylacetoacetyl-CoA  (cytosol)
   Genes: NP_RS06435 and NP_RS05465 and NP_RS09020 and NP_RS11310 and NP_RS08500 and NP_RS08455 and NP_RS05575

3. L-Isoleucine:2-oxoglutarate aminotransferase, EC 2.6.1.42
   2-Oxoglutarate + L-Isoleucine ⇌ L-Glutamate + 3MOP  (cytosol)
   Genes: NP_RS12400

4. L-Valine:2-oxoglutarate aminotransferase, EC 2.6.1.42, 2.6.1.6
   2-Oxoglutarate + L-Valine ⇌ L-Glutamate + 3-Methyl-2-oxobutanoate  (cytosol)
   Genes: NP_RS12400

5. L-Leucine:2-oxoglutarate aminotransferase, EC 2.6.1.42, 2.6.1.6, 2.6.1.67
   2-Oxoglutarate + L-Leucine ⇌ L-Glutamate + 4MOP  (cytosol)
   Genes: NP_RS12400

6. rxn07432, EC 1.2.4.4
   TPP + H+ + 4MOP → CO2 + 3-Methyl-1-hydroxybutyl-TPP  (cytosol)
   Genes: NP_RS06270

7. rxn07433, EC 1.2.4.4
   Lipoamide + 3-Methyl-1-hydroxybutyl-TPP ⇌ TPP + S-(3-Methylbutanoyl)-dihydrolipoamide-E  (cytosol)
   Genes: NP_RS06270

8. rxn07431, EC 1.2.4.4
   Lipoamide + 2-Methyl-1-hydroxypropyl-TPP ⇌ TPP + S-(2-Methylpropionyl)-dihydrolipoamide  (cytosol)
   Genes: NP_RS06270

9. rxn07434, EC 1.2.4.4
   TPP + H+ + 3MOP → CO2 + 2-Methyl-1-hydroxybutyl-TPP  (cytosol)
   Genes: NP_RS06270

10. rxn07435, EC 1.2.4.4
   Lipoamide + 2-Methyl-1-hydroxybutyl-TPP ⇌ TPP + S-(2-Methylbutanoyl)-dihydrolipoamide-E  (cytosol)
   Genes: NP_RS06270

11. rxn07430, EC 1.2.4.4
   TPP + H+ + 3-Methyl-2-oxobutanoate → CO2 + 2-Methyl-1-hydroxypropyl-TPP  (cytosol)
   Genes: NP_RS06270

12. (S)-2-methylbutanoyl-CoA:enzyme N6-(dihydrolipoyl)lysine S-(2-methylbutanoyl)transferase, EC 2.3.1.168
   CoA + S-(2-Methylbutanoyl)-dihydrolipoamide-E → Dihydrolipoamide + 2-Methylbutyryl-CoA  (cytosol)

13. 3-methylbutanoyl-CoA:enzyme N6-(dihydrolipoyl)lysine S-(3-methylbutanoyl)transferase, EC 2.3.1.168
   CoA + S-(3-Methylbutanoyl)-dihydrolipoamide-E → Dihydrolipoamide + Isovaleryl-CoA  (cytosol)

14. (S)-3-Hydroxyisobutyryl-CoA hydro-lyase, EC 4.2.1.17
   H2O + Methacrylyl-CoA ⇌ (S)-3-Hydroxyisobutyryl-CoA  (cytosol)
   Genes: NP_RS06485 and NP_RS00085 and NP_RS09470 and NP_RS07260 and NP_RS03660 and NP_RS08490

15. (2S,3S)-3-Hydroxy-2-methylbutanoyl-CoA hydro-liase, EC 4.2.1.17
   2-methyl-3-hydroxy-butyryl-CoA ⇌ H2O + Tiglyl-CoA  (cytosol)
   Genes: NP_RS06485 and NP_RS00085 and NP_RS09470 and NP_RS07260 and NP_RS03660 and NP_RS08490

16. (R)-Methylmalonyl-CoA CoA-carbonylmutase, EC 5.4.99.2
   L-methylmalonyl-CoA ⇌ Succinyl-CoA  (cytosol)
   Genes: NP_RS05725 and NP_RS06690 and NP_RS03070

17. 3-Methylcrotonoyl-CoA:carbon-dioxide ligase (ADP-forming), EC 6.4.1.4
   ATP + H2CO3 + Dimethylacryloyl-CoA ⇌ ADP + Phosphate + H+ + 3-Methylglutaconyl-CoA  (cytosol)
   Genes: NP_RS10520 and NP_RS08565